NADH dehydrogenase in Steroidobacter denitrificans DSM 18526

Genome GCF_001579945.1 (Gammaproteobacteria); 14 of 15 orthologous groups present.

- NuoB, NADH:ubiquinone oxidoreductase 20 kD subunit (chain B) or related Fe-S oxidoreductase (COG0377; EC 7.1.1.2): ACG33_RS06880 (WP_066919835.1, 167 aa)
- NuoD, NADH:ubiquinone oxidoreductase 49 kD subunit (chain D) (COG0649; EC 7.1.1.2): ACG33_RS16715 (WP_066919839.1, 417 aa)
- NuoK, NADH:ubiquinone oxidoreductase subunit 11 or 4L (chain K) (COG0713; EC 7.1.1.2): ACG33_RS06925 (WP_066919845.1, 101 aa)
- NuoA, NADH:ubiquinone oxidoreductase subunit 3 (chain A) (COG0838; EC 7.1.1.2): ACG33_RS06875 (WP_066922960.1, 118 aa)
- NuoJ, NADH:ubiquinone oxidoreductase subunit 6 (chain J) (COG0839; EC 7.1.1.2): ACG33_RS06920 (WP_066922968.1, 214 aa)
- NuoC, NADH:ubiquinone oxidoreductase 27 kD subunit (chain C) (COG0852; EC 7.1.1.2): ACG33_RS06885 (WP_066919837.1, 239 aa)
- NuoH, NADH:ubiquinone oxidoreductase subunit 1 (chain H) (COG1005; EC 7.1.1.2): ACG33_RS06910 (WP_210399209.1, 353 aa)
- NuoN, NADH:ubiquinone oxidoreductase subunit 2 (chain N) (COG1007; EC 7.1.1.2): ACG33_RS06940 (WP_083536520.1, 489 aa)
- NuoM, NADH:ubiquinone oxidoreductase subunit 4 (chain M) (COG1008; EC 7.1.1.2): ACG33_RS06935 (WP_066919850.1, 509 aa)
- NuoL, Membrane H+-translocase/NADH:ubiquinone oxidoreductase subunit 5 (chain L)/Multisubunit Na+/H+ antiporter, MnhA subunit (COG1009; EC 7.1.1.2): ACG33_RS02205 (WP_066918334.1, 970 aa), ACG33_RS06930 (WP_066919847.1, 671 aa)
- NuoG, NADH dehydrogenase/NADH:ubiquinone oxidoreductase 75 kD subunit (chain G) (COG1034; EC 7.1.1.2): ACG33_RS06905 (WP_066919841.1, 747 aa)
- NuoI, Formate hydrogenlyase subunit 6/NADH:ubiquinone oxidoreductase 23 kD subunit (chain I) (COG1143; EC 7.1.1.2): ACG33_RS06915 (WP_083536519.1, 163 aa), ACG33_RS14945 (WP_066923569.1, 609 aa)
- NuoF, NADH:ubiquinone oxidoreductase, NADH-binding 51 kD subunit (chain F) (COG1894; EC 7.1.1.2): ACG33_RS06900 (WP_083536518.1, 435 aa)
- NuoE, NADH:ubiquinone oxidoreductase 24 kD subunit (chain E) (COG1905; EC 7.1.1.2): ACG33_RS06895 (WP_168159976.1, 190 aa), ACG33_RS12640 (WP_066921705.1, 144 aa)
Not found in this genome: NDUFA12 (COG3761)
